A KEGG organism pathway
Organism: Pseudoduganella chitinolytica (Prokaryotes > Bacteria > Betaproteobacteria > Pseudoduganella)
Projected from a reference pathway through KEGG orthologs, so not all of it need apply to this organism.

[Reaction sequence 1]
1) D-Fructose 6-phosphate <=> D-Mannose 6-phosphate. D-Mannose 6-phosphate <=> D-Fructose 6-phosphate (R00772, EC 5.3.1.8). Catalysed by mannose-1-phosphate guanylyltransferase / mannose-6-phosphate isomerase: PX653_13220.
2) D-Mannose 6-phosphate <=> D-Mannose 1-phosphate (R01818, EC 5.4.2.8). Catalysed by phosphomannomutase / phosphoglucomutase: PX653_17095.
3) D-Mannose 1-phosphate => GDP-mannose. GTP + D-Mannose 1-phosphate <=> Diphosphate + GDP-mannose (R00885, EC 2.7.7.13). Catalysed by mannose-1-phosphate guanylyltransferase / mannose-6-phosphate isomerase: PX653_13220.

[Reaction sequence 2]
1) GDP-mannose => GDP-4-dehydro-6-deoxy-D-mannose. GDP-mannose <=> GDP-4-dehydro-6-deoxy-D-mannose + H2O (R00888, EC 4.2.1.47). Catalysed by GDPmannose 4,6-dehydratase: gmd (PX653_18220).
2) GDP-4-dehydro-6-deoxy-D-mannose => GDP-6-deoxy-D-talose. GDP-6-deoxy-D-talose + NAD+ <=> GDP-4-dehydro-6-deoxy-D-mannose + NADH + H+ (R03396, EC 1.1.1.135). Catalysed by GDP-6-deoxy-D-talose 4-dehydrogenase: PX653_18215. Alternatively: GDP-6-deoxy-D-talose + NADP+ <=> GDP-4-dehydro-6-deoxy-D-mannose + NADPH + H+ (R03398, EC 1.1.1.135). Catalysed by GDP-6-deoxy-D-talose 4-dehydrogenase: PX653_18215.

[Further reactions]
  D-Fructose => D-Fructose 6-phosphate. ATP + D-Fructose <=> ADP + D-Fructose 6-phosphate (R00760, EC 2.7.1.4). Catalysed by fructokinase: PX653_01940, PX653_02170, PX653_19720.
  D-Fructose 6-phosphate => D-Fructose 1,6-bisphosphate. ATP + D-Fructose 6-phosphate <=> ADP + D-Fructose 1,6-bisphosphate (R00756, EC 2.7.1.11). Catalysed by ATP-dependent phosphofructokinase / diphosphate-dependent phosphofructokinase: PX653_18680.
  D-Fructose 1,6-bisphosphate => D-Fructose 6-phosphate. D-Fructose 1,6-bisphosphate + H2O <=> D-Fructose 6-phosphate + Orthophosphate (R00762, EC 3.1.3.11). Catalysed by fructose-1,6-bisphosphatase I: PX653_26935.
  D-Fructose 6-phosphate <=> D-Fructose 1,6-bisphosphate. Diphosphate + D-Fructose 6-phosphate <=> Orthophosphate + D-Fructose 1,6-bisphosphate (R00764, EC 2.7.1.90). Catalysed by ATP-dependent phosphofructokinase / diphosphate-dependent phosphofructokinase: PX653_18680.
  D-Fructose 1,6-bisphosphate <=> D-Glyceraldehyde 3-phosphate. D-Fructose 1,6-bisphosphate <=> Glycerone phosphate + D-Glyceraldehyde 3-phosphate (R01068, EC 4.1.2.13). Catalysed by fructose-bisphosphate aldolase, class II: fba (PX653_18425).
  D-Glyceraldehyde 3-phosphate <=> Glycerone phosphate (R01015, EC 5.3.1.1). Catalysed by triosephosphate isomerase (TIM): tpiA (PX653_02265).
  D-Fructose 1-phosphate <=> Glycerone phosphate + D-Glyceraldehyde (R02568, EC 4.1.2.13). Catalysed by fructose-bisphosphate aldolase, class II: fba.
  D-Mannose => D-Mannose 6-phosphate. Protein N(pi)-phospho-L-histidine + D-Mannose <=> Protein histidine + D-Mannose 6-phosphate (R02630, EC 2.7.1.191). Catalysed by mannose PTS system EIIA component: PX653_16870.
  GDP-mannose => GDP-D-mannuronate. GDP-mannose + H2O + 2 NAD+ <=> GDP-D-mannuronate + 2 NADH + 2 H+ (R00880, EC 1.1.1.132). Catalysed by GDP-mannose 6-dehydrogenase: PX653_13240.
  1,4-beta-D-Mannan => D-Mannose. 1,4-beta-D-Mannan + (n-1) H2O <=> n D-Mannose (R01332, EC 3.2.1.78). Catalysed by mannan endo-1,4-beta-mannosidase: PX653_05730; mannan endo-1,4-beta-mannosidase: PX653_02195.
  L-Rhamnose <=> L-Rhamnulose (R02437, EC 5.3.1.14). Catalysed by L-rhamnose isomerase / sugar isomerase: rhaI (PX653_14720).
  2,4-Diketo-3-deoxy-L-fuconate => (S)-Lactate. 2,4-Diketo-3-deoxy-L-fuconate + H2O <=> (S)-Lactate + Pyruvate (R10691, EC 3.7.1.26). Catalysed by 2,4-didehydro-3-deoxy-L-rhamnonate hydrolase: PX653_17800.
  alpha-L-Fucopyranose <=> beta-L-Fucopyranose (R10764, EC 5.1.3.29). Catalysed by L-fucose mutarotase: PX653_01950.

[Other genes on the map]
  PX653_02175: AGE family epimerase/isomerase [K29027; EC 5.3.1.7]

Name of this pathway: Fructose and mannose metabolism - Pseudoduganella chitinolytica
KEGG pathway tct00051
Class: Metabolism > Carbohydrate metabolism

[Modules complete in this genome]
  GDP-Man biosynthesis, Fru-6P => GDP-Man (M01000)
  GDP-6-deoxy-Tal biosynthesis, GDP-Man => GDP-6-deoxy-Tal (M01019)
